One subsystem of AGORA2 Pseudomonas massiliensis DSM 29075, a genome-scale metabolic model of Pseudomonas massiliensis DSM 29075, version 2.01: 65 reactions and 42 genes.
Reactions are grouped by the subsystem they have in other AGORA2 strains.

- AMP + ATP <=> 2 ADP in the cytoplasm. Adenylate Kinase (EC 2.7.4.3), encoded by BN1188_RS13605.
- AMP + triphosphate(5-) <=> ADP + Diphosphate in the cytoplasm. adenylate kinase (Inorganic triphosphate) (EC 2.7.4.3), encoded by BN1188_RS13605.
- ATP => 3,5-cyclic AMP(1-) + Diphosphate in the cytoplasm. Adenylate Cyclase (EC 4.6.1.1), encoded by BN1188_RS04940.
- 3,5-cyclic AMP(1-) + H2O => AMP + H+ in the cytoplasm. 3, 5-Cyclic-Nucleotide Phosphodiesterase (EC 3.1.4.17, 3.1.4.53), encoded by BN1188_RS02590.
- ADPribose + H2O => AMP + 2 H+ + alpha-D-Ribose 5-phosphate in the cytoplasm. ADPribose Diphosphatase (EC 3.6.1.13), encoded by BN1188_RS02575.
- AMP + H2O => Adenine + alpha-D-Ribose 5-phosphate in the cytoplasm. AMP nucleosidase (EC 3.2.2.4), encoded by BN1188_RS11395.
- P(1),P(4)-bis(5-adenosyl) tetraphosphate(4-) + H2O => 2 ADP + 2 H+ in the cytoplasm. Ap4A hydrolase (EC 3.6.1.41), encoded by BN1188_RS03290.
- H2O + adenosine 3,5-bismonophosphate(4-) => AMP + phosphate in the cytoplasm. 3, 5-Bisphosphate Nucleotidase (EC 3.1.3.7, 3.1.3.97), encoded by BN1188_RS04640.
- CMP + H2O => cytosine + alpha-D-Ribose 5-phosphate in the cytoplasm. CMP nucleosidase (EC 3.2.2.10), encoded by BN1188_RS06795.
- ATP + CMP <=> ADP + CDP in the cytoplasm. Cytidylate Kinase (CMP) (EC 2.7.4.14, 2.7.4.25), encoded by BN1188_RS14450.
- CDP + H2O => CMP + H+ + phosphate in the cytoplasm. CDP diphosphohydrolase, irreversible, encoded by BN1188_RS04425.
- ATP + CDP <=> ADP + CTP in the cytoplasm. Nucleoside-Diphosphate Kinase (ATP:CDP) (EC 2.7.4.6), encoded by BN1188_RS13235.
- CTP + H2O + H+ => Ammonium + UTP in the cytoplasm. dCTP deaminase (EC 3.5.4.13), encoded by BN1188_RS08800.
- ATP + Ammonium + UTP => ADP + CTP + 2 H+ + phosphate in the cytoplasm. CTP Synthase (NH3) (EC 6.3.4.2), encoded by BN1188_RS09320.
- CTP + H2O => CMP + H+ + Diphosphate in the cytoplasm. Nucleoside triphosphate pyrophosphorylase (ctp) (EC 3.6.1.65, 3.6.1.8, 3.6.1.9), encoded by BN1188_RS15975.
- ATP + UDP <=> ADP + UTP in the cytoplasm. Nucleoside-Diphosphate Kinase (ATP:UDP) (EC 2.7.4.6), encoded by BN1188_RS13235.
- H2O + UTP => H+ + Diphosphate + UMP in the cytoplasm. Nucleoside triphosphate pyrophosphorylase (utp) (EC 3.6.1.8, 3.6.1.9), encoded by BN1188_RS15975.
- ATP + UMP <=> ADP + UDP in the cytoplasm. UMP Kinase (EC 2.7.4.14, 2.7.4.22, 2.7.4.4), encoded by BN1188_RS09400.
- CDP + Reduced thioredoxin => dCDP + H2O + Oxidized thioredoxin in the cytoplasm. Ribonucleoside-Diphosphate Reductase (CDP) (EC 1.17.4.1), encoded by BN1188_RS07985 or BN1188_RS07945.
- ATP + dCMP <=> ADP + dCDP in the cytoplasm. Cytidylate Kinase (dCMP) (EC 2.7.4.13, 2.7.4.14, 2.7.4.25), encoded by BN1188_RS14450.
- ATP + dCDP <=> ADP + dCTP in the cytoplasm. Nucleoside-Diphosphate Kinase (ATP:dCDP) (EC 2.7.4.6), encoded by BN1188_RS13235.
- dCTP + H2O + H+ => dUTP + Ammonium in the cytoplasm. dCTP deaminase (EC 3.5.4.13), encoded by BN1188_RS08800.
- ATP + dUDP <=> ADP + dUTP in the cytoplasm. Nucleoside-Diphosphate Kinase (ATP:dUDP) (EC 2.7.4.6), encoded by BN1188_RS13235.
- P1,P4-Bis(5-guanosyl) tetraphosphate + H2O => 2 GDP + 2 H+ in the cytoplasm. Gp4G hydrolase, encoded by BN1188_RS03290.
- H2O + Inosine => Hypoxanthine + D-ribose in the cytoplasm. Inosine hydrolase (EC 3.2.2.8), encoded by BN1188_RS16700.
- H2O + Hypoxanthine + NAD+ => H+ + NADH + Xanthine in the cytoplasm. hypoxanthine dehydrogenase (EC 1.17.1.4), encoded by BN1188_RS11555.
- H2O + UDP => H+ + phosphate + UMP in the cytoplasm. UDP diphosphohydrolase, irreversible, encoded by BN1188_RS04425.
- ATP + GDP <=> ADP + GTP in the cytoplasm. Nucleoside-Diphosphate Kinase (ATP:GDP) (EC 2.7.4.6), encoded by BN1188_RS13235.
- ATP + IDP(3-) <=> ADP + ITP(3-) in the cytoplasm. Nucleoside-Diphosphate Kinase (ATP:IDP) (EC 2.7.4.6), encoded by BN1188_RS13235.
- H2O + ITP(3-) => H+ + IMP + Diphosphate in the cytoplasm. Nucleoside Triphosphate Pyrophosphorylase (ITP) (EC 3.6.1.-, 3.6.1.8, 3.6.1.9), encoded by BN1188_RS02065.
- L-aspartate + GTP + IMP => N6-(1,2-Dicarboxyethyl)-AMP + GDP + 2 H+ + phosphate in the cytoplasm. Adenylosuccinate Synthase (EC 6.3.4.4), encoded by BN1188_RS03930.
- H2O + IMP + NAD+ => H+ + NADH + Xanthosine 5-phosphate in the cytoplasm. IMP Dehydrogenase (EC 1.1.1.205), encoded by BN1188_RS13315.
- ATP + L-glutamine + H2O + Xanthosine 5-phosphate => AMP + L-glutamate + GMP + 2 H+ + Diphosphate in the cytoplasm. GMP Synthase (EC 6.3.5.2), encoded by BN1188_RS13320 or BN1188_RS13320.
- ATP + GMP <=> ADP + GDP in the cytoplasm. Guanylate Kinase (GMP:ATP) (EC 2.7.4.8), encoded by BN1188_RS05240.
- dATP + GMP <=> dADP + GDP in the cytoplasm. guanylate kinase (GMPdATP) (EC 2.7.4.8), encoded by BN1188_RS05240.
- ATP + dADP <=> ADP + dATP in the cytoplasm. Nucleoside-Diphosphate Kinase (ATP:dADP) (EC 2.7.4.6), encoded by BN1188_RS13235.
- ATP + dAMP(2-) <=> ADP + dADP in the cytoplasm. ATP:AMP Phosphotransferase Ec:2.7.4.11, encoded by BN1188_RS13605.
- GMP + H2O => Guanosine + phosphate in the cytoplasm. 5-Nucleotidase (GMP) (EC 3.1.3.5), encoded by BN1188_RS00980 or BN1188_RS17180 or BN1188_RS09270 or BN1188_RS20590 or BN1188_RS04855.
- Guanosine + H2O => Guanine + D-ribose in the cytoplasm. Guanosine ribohydrolase (EC 3.2.2.1), encoded by BN1188_RS16700.
- H2O + Xanthosine 5-phosphate => phosphate + xanthosine in the cytoplasm. 5-Nucleotidase (XMP) (EC 3.1.3.5), encoded by BN1188_RS00980 or BN1188_RS17180 or BN1188_RS20590 or BN1188_RS09270 or BN1188_RS04855.
- H2O + xanthosine => D-ribose + Xanthine in the cytoplasm. Xanthosine hydrolase (EC 3.2.2.8), encoded by BN1188_RS16700.
- dAMP(2-) + H2O => 2-deoxyadenosine + phosphate in the cytoplasm. 5-Nucleotidase (dAMP) (EC 3.1.3.5, 3.1.3.89), encoded by BN1188_RS17180 or BN1188_RS00980 or BN1188_RS09270 or BN1188_RS20590 or BN1188_RS04855.
- 2-deoxyadenosine + H2O + H+ => Deoxyinosine + Ammonium in the cytoplasm. Deoxyadenosine Deaminase (EC 3.5.4.4), encoded by BN1188_RS03475.
- AMP + H2O => Adenosine + phosphate in the cytoplasm. 5-Nucleotidase (AMP) (EC 3.1.3.5), encoded by BN1188_RS00980 or BN1188_RS17180 or BN1188_RS09270 or BN1188_RS20590 or BN1188_RS04650.
- GTP + H2O => GDP + H+ + phosphate in the cytoplasm. nucleoside-triphosphatase (GTP) (EC 3.6.1.15, 3.6.1.5, 3.6.5.1), encoded by BN1188_RS03995.
- dITP(4-) + H2O => 2-deoxyinosine 5-phosphate(2-) + H+ + Diphosphate in the cytoplasm. Nucleoside Triphosphate Pyrophosphorylase (dITP) (EC 3.6.1.-, 3.6.1.66), encoded by BN1188_RS02065.
- H2O + XTP => H+ + Diphosphate + Xanthosine 5-phosphate in the cytoplasm. Nucleoside Triphosphate Pyrophosphorylase (XTP) (EC 3.6.1.19), encoded by BN1188_RS02065.
- ATP + H2O => AMP + H+ + Diphosphate in the cytoplasm. Nucleoside triphosphate pyrophosphorylase (atp) (EC 3.6.1.8, 3.6.1.9), encoded by BN1188_RS15975.
- H2O + Guanosine 3,5-bis(diphosphate) => GDP + Diphosphate in the cytoplasm. guanosine-3,5-bis(diphosphate) 3-diphosphatase (EC 3.1.7.2), encoded by BN1188_RS05250.
- ADP + Reduced thioredoxin => dADP + H2O + Oxidized thioredoxin in the cytoplasm. Ribonucleoside-Diphosphate Reductase (ADP) (EC 1.17.4.1), encoded by BN1188_RS07985 or BN1188_RS07945.
- GDP + Reduced thioredoxin => dGDP + H2O + Oxidized thioredoxin in the cytoplasm. Ribonucleoside-Diphosphate Reductase (GDP) (EC 1.17.4.1), encoded by BN1188_RS07985 or BN1188_RS07945 or BN1188_RS14390 or BN1188_RS04850.
- ATP + dGMP <=> ADP + dGDP in the cytoplasm. Deoxyguanylate Kinase (dGMP:ATP) (EC 2.7.4.12, 2.7.4.13, 2.7.4.8), encoded by BN1188_RS05240.
- ATP + dGDP <=> ADP + dGTP in the cytoplasm. Nucleoside-Diphosphate Kinase (ATP:dGDP) (EC 2.7.4.6), encoded by BN1188_RS13235.
- dGTP + H2O => dGMP + H+ + Diphosphate in the cytoplasm. Nucleoside triphosphate pyrophosphorylase (dgtp) (EC 3.6.1.-, 3.6.1.19, 3.6.1.9), encoded by BN1188_RS15975.
- dGMP + H2O => Deoxyguanosine + phosphate in the cytoplasm. 5-Nucleotidase (dGMP) (EC 3.1.3.5, 3.1.3.89), encoded by BN1188_RS00980 or BN1188_RS17180 or BN1188_RS20590 or BN1188_RS09270 or BN1188_RS04855.
- GDP + glutaredoxin (reduced) => dGDP + glutaredoxin (oxidized) + H2O in the cytoplasm. ribonucleoside-diphosphate reductase (GDP) (glutaredoxin), encoded by BN1188_RS04400.
- Reduced thioredoxin + UDP => dUDP + H2O + Oxidized thioredoxin in the cytoplasm. Ribonucleoside-Diphosphate Reductase (UDP) (EC 1.17.4.1), encoded by BN1188_RS07985 or BN1188_RS07945.
- ATP + dUMP <=> ADP + dUDP in the cytoplasm. ATP:dUMP Phosphotransferase (EC 3.2.1.18), encoded by BN1188_RS08440.
- glutaredoxin (reduced) + UDP => dUDP + glutaredoxin (oxidized) + H2O in the cytoplasm. ribonucleoside-diphosphate reductase (UDP) (glutaredoxin), encoded by BN1188_RS04400.
- ATP + H+ + sulfate => 5-adenylyl sulfate(2-) + Diphosphate in the cytoplasm. Sulfate Adenylyltransferase (EC 2.7.7.4), encoded by BN1188_RS12550 or BN1188_RS12555.
- 5-adenylyl sulfate(2-) + ATP => ADP + H+ + Phosphoadenosine phosphosulfate in the cytoplasm. Adenylyl-Sulfate Kinase (EC 2.7.1.25), encoded by BN1188_RS14585 or BN1188_RS12555 or BN1188_RS16245.
- dUMP + 5,10-Methylenetetrahydrofolate => 7,8-Dihydrofolate + dTMP in the cytoplasm. Thymidylate Synthase (EC 2.1.1.45), encoded by BN1188_RS01900.
- ATP + dTMP => ADP + dTDP in the cytoplasm. DTMP Kinase (EC 2.7.4.12, 2.7.4.13, 2.7.4.9), encoded by BN1188_RS08440.
- ATP + dTDP <=> ADP + dTTP in the cytoplasm. Nucleoside-Diphosphate Kinase (ATP:dTDP) (EC 2.7.4.6), encoded by BN1188_RS13235.
- dTTP + H2O => dTMP + H+ + Diphosphate in the cytoplasm. Nucleoside triphosphate pyrophosphorylase (dttp) (EC 3.6.1.19), encoded by BN1188_RS15975.

Genes: BN1188_RS13605, BN1188_RS04940, BN1188_RS02575, BN1188_RS14585, BN1188_RS12555, BN1188_RS16245, BN1188_RS03930, BN1188_RS11395, BN1188_RS03290, BN1188_RS04640, BN1188_RS04425, BN1188_RS06795, BN1188_RS09320, BN1188_RS14450, BN1188_RS03475, BN1188_RS08800, BN1188_RS05240, BN1188_RS08440, BN1188_RS13320, BN1188_RS16700, BN1188_RS11555, BN1188_RS13315, BN1188_RS13235, BN1188_RS00980, BN1188_RS17180, BN1188_RS20590, BN1188_RS09270, BN1188_RS04855, BN1188_RS04650, BN1188_RS03995, BN1188_RS15975, BN1188_RS02065, BN1188_RS02590, BN1188_RS05250, BN1188_RS07985, BN1188_RS07945, BN1188_RS14390, BN1188_RS04850, BN1188_RS04400, BN1188_RS12550, BN1188_RS01900, BN1188_RS09400

Subsystem: Nucleotide interconversion